Tetrahydrofolate biosynthesis in Natronorubrum aibiense

Class: Cofactor biosynthesis. Proteins placed by automatic annotation (unreviewed entries).

Sub-pathway: 2-amino-4-hydroxy-6-hydroxymethyl-7,8-dihydropteridine diphosphate from 7,8-dihydroneopterin triphosphate
Step 3 of 4: dihydroneopterin aldolase (EC 4.1.2.25). Genes: mptD (GCU68_03705, A0A5P9P0W3)
  7,8-dihydroneopterin = 6-hydroxymethyl-7,8-dihydropterin + glycolaldehyde [RHEA:10540]
Step 4 of 4: 2-amino-4-hydroxy-6-hydroxymethyldihydropteridine diphosphokinase (EC 2.7.6.3). Genes: mptE (GCU68_14950, A0A5P9P7G1)
  6-hydroxymethyl-7,8-dihydropterin + ATP = (7,8-dihydropterin-6-yl)methyl diphosphate + AMP + H(+) [RHEA:11412]
